Amino acid metabolism > biosynthesis > glutamate family > glutamate-derived amino acids > proline > main pathway > pyrroline-5-carboxylate synthetase
Panicum hallii, MapMan bin assignment (PLAZA 5.0)

Identifier: 4.1.1.1.4.1.1
Parent bin: Amino acid metabolism > biosynthesis > glutamate family > glutamate-derived amino acids > proline > main pathway

Genes assigned to this bin (2):
- Pahal.5G090600
- Pahal.3G255400
